L-asparagine biosynthesis in Anaerotruncus colihominis

Class: Amino-acid biosynthesis. Proteins placed by automatic annotation (unreviewed entries).

Sub-pathway: L-asparagine from L-aspartate (ammonia route)
Step 1 of 1: aspartate--ammonia ligase (EC 6.3.1.1). Genes: asnA (B5F11_10430, A0A1Y4MK60), asnA (B5F11_11800, A0A1Y4MXN6), asnA (D0435_10705, A0A845QIW2)
  L-aspartate + NH4(+) + ATP = L-asparagine + AMP + diphosphate + H(+) [RHEA:11372]
